Regulon: Solyc12g006800.1 targets
Species: Solanum lycopersicum
Database: PlantRegMap
Method: promoter motif matches that lie in conserved elements or pass the FunTFBS conservation filter

Targets with a functional binding site (FunTFBS) (13):
Solyc02g085060.1, Solyc05g012610.2, NDK, Solyc10g074690.1, Solyc02g088010.2, Solyc02g085070.1, psi14A, Solyc06g069470.2, Solyc02g094400.2, Solyc02g083250.2, PEPC1, Solyc02g085100.2, Solyc07g025090.1

Targets with a motif in a conserved element (43):
psi14C Solyc01g005180.1 Solyc01g016350.1 Solyc01g067230.2 Solyc01g094410.2 Solyc01g109250.2 Solyc02g078150.2 Solyc02g080790.2 Solyc02g084290.1 Solyc02g085090.1 Solyc02g089310.1 Solyc03g097400.1 Solyc03g120160.1 Solyc03g121420.2 Solyc04g074720.2 Solyc05g041950.1 Solyc06g053620.2 Solyc06g062910.2 Solyc06g076540.1 Solyc06g083000.1 Solyc07g017650.2 Solyc07g042960.1 Solyc07g045290.2 Solyc07g053620.2 Solyc07g054300.2
Solyc07g065530.1 Solyc08g008200.1 Solyc08g029310.1 Solyc08g076010.2 Solyc09g009600.1 Solyc09g014300.2 Solyc10g038120.1 Solyc11g007560.1 Solyc11g021220.1 Solyc11g056340.1 Solyc11g071190.1 Solyc12g009310.1 Solyc12g010100.1 Solyc12g019000.1 Solyc12g038950.1 Solyc12g088370.1 TGA5 TRM30/34b
